# Thiamine metabolism - Azospirillum humicireducens
KEGG pathway ahu00730
Organism: Azospirillum humicireducens (Prokaryotes > Bacteria > Alphaproteobacteria > Azospirillum)
Genes are placed on KEGG's reference pathway by orthology. The organism may not use every step.
Class: Metabolism > Metabolism of cofactors and vitamins

Thiamine biosynthesis, prokaryotes, AIR (+ DXP/glycine) => TMP/TPP (module M00895, partly present)
1) Sulfur-carrier protein => Adenylyl-[sulfur-carrier protein]. Reaction R07459. No gene is listed for this step.
2) Adenylyl-[sulfur-carrier protein] => Thiocarboxy-[sulfur-carrier protein]. Reaction R07461. No gene is listed for this step.
3) New starting compound: Glycine => Iminoglycine. Glycine + Oxygen <=> Iminoglycine + Hydrogen peroxide (R07463, EC 1.4.3.19). Catalysed by glycine oxidase: thiO (A6A40_01275).
4) 1-Deoxy-D-xylulose 5-phosphate + Iminoglycine + Thiocarboxy-[sulfur-carrier protein] => 2-[(2R,5Z)-2-Carboxy-4-methylthiazol-5(2H)-ylidene]ethyl phosphate. 1-Deoxy-D-xylulose 5-phosphate + Iminoglycine + Thiocarboxy-[sulfur-carrier protein] <=> 2-[(2R,5Z)-2-Carboxy-4-methylthiazol-5(2H)-ylidene]ethyl phosphate + Sulfur-carrier protein + 2 H2O (R10247, EC 2.8.1.10). Catalysed by thiazole synthase: thiG (A6A40_01265).
5) 2-[(2R,5Z)-2-Carboxy-4-methylthiazol-5(2H)-ylidene]ethyl phosphate => 2-(2-Carboxy-4-methylthiazol-5-yl)ethyl phosphate. Reaction R09977. No gene is listed for this step.
6) New starting compound: Aminoimidazole ribotide => 4-Amino-2-methyl-5-(phosphooxymethyl)pyrimidine. Aminoimidazole ribotide + S-Adenosyl-L-methionine <=> 4-Amino-2-methyl-5-(phosphooxymethyl)pyrimidine + 5'-Deoxyadenosine + L-Methionine + Formate + CO (R03472, EC 4.1.99.17). Catalysed by phosphomethylpyrimidine synthase: A6A40_01585.
7) 4-Amino-2-methyl-5-(phosphooxymethyl)pyrimidine => 4-Amino-5-hydroxymethyl-2-methylpyrimidine diphosphate. ATP + 4-Amino-2-methyl-5-(phosphooxymethyl)pyrimidine <=> ADP + 4-Amino-5-hydroxymethyl-2-methylpyrimidine diphosphate (R04509, EC 2.7.4.7). Catalysed by hydroxymethylpyrimidine/phosphomethylpyrimidine kinase: thiD (A6A40_12975).
8) 4-Amino-5-hydroxymethyl-2-methylpyrimidine diphosphate + 2-(2-Carboxy-4-methylthiazol-5-yl)ethyl phosphate => Thiamin monophosphate. 4-Amino-5-hydroxymethyl-2-methylpyrimidine diphosphate + 2-(2-Carboxy-4-methylthiazol-5-yl)ethyl phosphate <=> Thiamin monophosphate + Diphosphate + CO2 (R10712, EC 2.5.1.3). Catalysed by thiamine-phosphate pyrophosphorylase: thiE (A6A40_03325), A6A40_21710.
9) Thiamin monophosphate => Thiamin diphosphate. ATP + Thiamin monophosphate <=> ADP + Thiamin diphosphate (R00617, EC 2.7.4.16). Catalysed by thiamine-monophosphate kinase: thiL (A6A40_03590).

Thiamine salvage pathway, HMP/HET => TMP (module M00899, partly present)
1) 5-(2-Hydroxyethyl)-4-methylthiazole => 4-Methyl-5-(2-phosphooxyethyl)thiazole. Reaction R04448. No gene is listed for this step.
2) New starting compound: 4-Amino-5-hydroxymethyl-2-methylpyrimidine => 4-Amino-2-methyl-5-(phosphooxymethyl)pyrimidine. ATP + 4-Amino-5-hydroxymethyl-2-methylpyrimidine <=> ADP + 4-Amino-2-methyl-5-(phosphooxymethyl)pyrimidine (R03471, EC 2.7.1.49). Catalysed by hydroxymethylpyrimidine/phosphomethylpyrimidine kinase: thiD.
3) 4-Amino-2-methyl-5-(phosphooxymethyl)pyrimidine => 4-Amino-5-hydroxymethyl-2-methylpyrimidine diphosphate. Reaction R04509 (thiD), as in step 7 of module M00895.
4) 4-Amino-5-hydroxymethyl-2-methylpyrimidine diphosphate + 4-Methyl-5-(2-phosphooxyethyl)thiazole => Thiamin monophosphate. 4-Amino-5-hydroxymethyl-2-methylpyrimidine diphosphate + 4-Methyl-5-(2-phosphooxyethyl)thiazole <=> Diphosphate + Thiamin monophosphate (R03223, EC 2.5.1.3). Catalysed by thiamine-phosphate pyrophosphorylase: thiE, A6A40_21710.

Further reactions
* Thiamin diphosphate => Thiamin triphosphate. Thiamin diphosphate + ADP <=> Thiamin triphosphate + AMP (R11319, EC 2.7.4.3). Catalysed by adenylate kinase: A6A40_01950.
* Thiamine => 4-Amino-5-hydroxymethyl-2-methylpyrimidine + 5-(2-Hydroxyethyl)-4-methylthiazole. Thiamine + H2O <=> 4-Amino-5-hydroxymethyl-2-methylpyrimidine + 5-(2-Hydroxyethyl)-4-methylthiazole + H+ (R02133, EC 3.5.99.2). Catalysed by thiaminase (transcriptional activator TenA): tenA (A6A40_27200).
* 4-Amino-5-aminomethyl-2-methylpyrimidine => 4-Amino-5-hydroxymethyl-2-methylpyrimidine. 4-Amino-5-aminomethyl-2-methylpyrimidine + H2O <=> 4-Amino-5-hydroxymethyl-2-methylpyrimidine + Ammonia (R09993, EC 3.5.99.2). Catalysed by thiaminase (transcriptional activator TenA): tenA.
* D-Glyceraldehyde 3-phosphate + Pyruvate => 1-Deoxy-D-xylulose 5-phosphate. Pyruvate + D-Glyceraldehyde 3-phosphate <=> 1-Deoxy-D-xylulose 5-phosphate + CO2 (R05636, EC 2.2.1.7). Catalysed by 1-deoxy-D-xylulose-5-phosphate synthase: A6A40_29570.
* [Enzyme]-cysteine + L-Cysteine => [Enzyme]-S-sulfanylcysteine. [Enzyme]-cysteine + L-Cysteine <=> [Enzyme]-S-sulfanylcysteine + L-Alanine (R07460, EC 2.8.1.7). Catalysed by cysteine desulfurase: nifS (A6A40_02230), A6A40_08145, A6A40_09080, A6A40_28045.

Compounds on the reference map, across all species
NAD+; Pyridoxal phosphate; Pyruvate; Glycine; Thiamin diphosphate; L-Tyrosine; L-Cysteine; D-Glyceraldehyde 3-phosphate; Thiamine; Thiamin monophosphate; 4-Amino-5-hydroxymethyl-2-methylpyrimidine; Thiamine acetic acid; Thiamin triphosphate; Aminoimidazole ribotide; 5-(2-Hydroxyethyl)-4-methylthiazole; 4-Methyl-5-(2-phosphooxyethyl)thiazole; 4-Amino-2-methyl-5-(phosphooxymethyl)pyrimidine; 4-Amino-5-hydroxymethyl-2-methylpyrimidine diphosphate; Thiamine aldehyde; 1-Deoxy-D-xylulose 5-phosphate; Iminoglycine; Sulfur-carrier protein; [Enzyme]-cysteine; [Enzyme]-S-sulfanylcysteine; Adenylyl-[sulfur-carrier protein]; Thiocarboxy-[sulfur-carrier protein]; N-Formyl-4-amino-5-aminomethyl-2-methylpyrimidine; 2-[(2R,5Z)-2-Carboxy-4-methylthiazol-5(2H)-ylidene]ethyl phosphate; 2-(2-Carboxy-4-methylthiazol-5-yl)ethyl phosphate; 4-Amino-5-aminomethyl-2-methylpyrimidine; ADP-5-ethyl-4-methylthiazole-2-carboxylate

Related pathways
* Glycolysis / Gluconeogenesis; Purine metabolism; Glycine, serine and threonine metabolism; Cysteine and methionine metabolism; Phenylalanine, tyrosine and tryptophan biosynthesis; Vitamin B6 metabolism
